Organism: Candidatus Doolittlea endobia. Proteins placed by automatic annotation (unreviewed entries).

Member: phosphatidylglycerol--prolipoprotein diacylglyceryl transferase (EC 2.5.1.145). Genes: lgt (MHIR_DE00432, A0A143WSH6)
  L-cysteinyl-[prolipoprotein] + a 1,2-diacyl-sn-glycero-3-phospho-(1'-sn-glycerol) = an S-1,2-diacyl-sn-glyceryl-L-cysteinyl-[prolipoprotein] + sn-glycerol 1-phosphate + H(+) [RHEA:56712]

Pathway: lipoprotein biosynthesis (diacylglyceryl transfer) (protein modification) in Candidatus Doolittlea endobia.
